Organism: Nocardiopsis composta. Proteins placed by automatic annotation (unreviewed entries).

Sub-pathway: iminoaspartate from L-aspartate (oxidase route)
Step 1 of 1: L-aspartate oxidase (EC 1.4.3.16); nicotinate-nucleotide diphosphorylase (carboxylating) (EC 2.4.2.19). Genes: HDA36_003254 (A0A7W8QNT4)
  L-aspartate + O2 = iminosuccinate + H2O2 [RHEA:25876]
  nicotinate beta-D-ribonucleotide + CO2 + diphosphate = quinolinate + 5-phospho-alpha-D-ribose 1-diphosphate + 2 H(+) [RHEA:12733]

Sub-pathway: nicotinate D-ribonucleotide from nicotinate
Step 1 of 1: nicotinate phosphoribosyltransferase (EC 6.3.4.21). Genes: HDA36_002737 (A0A7W8VE33)
  5-phospho-alpha-D-ribose 1-diphosphate + nicotinate + ATP + H2O = nicotinate beta-D-ribonucleotide + ADP + phosphate + diphosphate [RHEA:36163]

Sub-pathway: deamido-NAD(+) from nicotinate D-ribonucleotide
Step 1 of 1: nicotinate-nucleotide adenylyltransferase (EC 2.7.7.18). Genes: nadD (HDA36_005464, A0A7W8QRV1)
  nicotinate beta-D-ribonucleotide + ATP + H(+) = deamido-NAD(+) + diphosphate [RHEA:22860]

Sub-pathway: NAD(+) from deamido-NAD(+) (L-Gln route)
Step 1 of 1: NAD(+) synthase (glutamine-hydrolyzing) (EC 6.3.5.1). Genes: nadE (HDA36_005773, A0A7W8VGY3)
  deamido-NAD(+) + L-glutamine + ATP + H2O = L-glutamate + AMP + diphosphate + NAD(+) + H(+) [RHEA:24384]

Sub-pathway: NAD(+) from deamido-NAD(+) (ammonia route)
Step 1 of 1: NAD(+) synthase (EC 6.3.1.5). Genes: nadE (HDA36_003486, A0A7W8QMY9)
  deamido-NAD(+) + NH4(+) + ATP = AMP + diphosphate + NAD(+) + H(+) [RHEA:21188]

Sub-pathway: quinolinate from L-kynurenine
Step 2 of 3: kynureninase (EC 3.7.1.3). Genes: kynU (HDA36_002104, A0A7W8QKM5)
  L-kynurenine + H2O = anthranilate + L-alanine + H(+) [RHEA:16813]
  3-hydroxy-L-kynurenine + H2O = 3-hydroxyanthranilate + L-alanine + H(+) [RHEA:25143]

Not placed at a step:
Other members. Genes: HDA36_002703 (A0A7W8QLT2)

Pathway: NAD(+) biosynthesis (cofactor biosynthesis) in Nocardiopsis composta.
